# Coenzyme metabolism > NAD/NADP biosynthesis > Preiss-Handler salvage pathway > nicotinate phosphoribosyltransferase (NAPRT)

Organism: Glycine max
Source: MapMan bin assignment (PLAZA 5.0)

Genes assigned to this bin (3):
- LOC100799223 (nicotinate phosphoribosyltransferase 2)
- LOC100797545 (nicotinate phosphoribosyltransferase 2)
- LOC100796825 (nicotinate phosphoribosyltransferase 2)

Identifier: 7.9.2.2
Parent bin: Coenzyme metabolism > NAD/NADP biosynthesis > Preiss-Handler salvage pathway
